Pathway: beta-Lactam resistance - Neobacillus oceani
KEGG pathway noce01501
Organism: Neobacillus oceani (Prokaryotes > Bacteria > Bacilli > Neobacillus)
Derived from the reference map by orthology, which does not show that the pathway is active here.
Only part of this genome's gene assignments is listed here.
Class: Human Diseases > Drug resistance: antimicrobial

The beta-lactam antibiotics are the most widely used group of antibiotics, which exert their effect by interfering with the structural crosslinking of peptidoglycans in bacterial cell walls. Over the past decades, a rapid increase in the number of beta-lactam-resistant clinical isolates is observed. Bacterial resistance to beta-lactam antibiotics can be achieved by any of the following strategies: producing inactivating enzymes called beta-lactamases, altering the beta-lactam targets of penicillin-binding proteins (PBPs), reducing transport of beta-lactams into the periplasmic space via changes in porins, and using the mechanisms for exclusion of beta-lactams by way of efflux pumps. Resistance may result from intrinsic properties of organisms, through gene mutations, and through plasmid- and transposon-specified genes.

[Interactions and regulation (reference wiring, genes placed by orthology)]
- beta-Lactam antibiotics indirectly activates V1499_05435 [oppD]/V1499_05440 [oppF].

[Genes]
- V1499_05440: ABC transporter ATP-binding protein [K10823]
- V1499_05435: ABC transporter ATP-binding protein [K15583]
